Pathway: Ether lipid metabolism - Dermatophagoides pteronyssinus (European house dust mite)
KEGG pathway dpte00565
Organism: Dermatophagoides pteronyssinus (European house dust mite) (Eukaryotes > Animals > other Arthropods > Chelicerates)
Genes are placed on KEGG's reference pathway by orthology. The organism may not use every step.
Class: Metabolism > Lipid metabolism

Reactions
- O-1-Alk-1-enyl-2-acyl-sn-glycero-3-phosphoethanolamine => 1-(1-Alkenyl)-sn-glycero-3-phosphoethanolamine. O-1-Alk-1-enyl-2-acyl-sn-glycero-3-phosphoethanolamine + H2O <=> 1-(1-Alkenyl)-sn-glycero-3-phosphoethanolamine + Carboxylate (R07379, EC 3.1.1.4). Catalysed by secretory phospholipase A2: GXIVsPLA2 (113792020), 113793660, 113795925, 113797009.
- O-1-Alk-1-enyl-2-acyl-sn-glycero-3-phosphoethanolamine <=> 1-Alkenyl-2-acylglycerol. O-1-Alk-1-enyl-2-acyl-sn-glycero-3-phosphoethanolamine + CMP <=> 1-Alkenyl-2-acylglycerol + CDP-ethanolamine (R07384, EC 2.7.8.1). Catalysed by ethanolaminephosphotransferase: 113795852; choline/ethanolamine phosphotransferase: bbc (113795927).
- O-1-Alk-1-enyl-2-acyl-sn-glycero-3-phosphoethanolamine => 2-Acyl-1-(1-alkenyl)-sn-glycero-3-phosphate. O-1-Alk-1-enyl-2-acyl-sn-glycero-3-phosphoethanolamine + H2O <=> 2-Acyl-1-(1-alkenyl)-sn-glycero-3-phosphate + Ethanolamine (R07385, EC 3.1.4.4). Catalysed by phospholipase D1/2: Pld (113789380); phospholipase D3/4: 113790416.
- 1-Alkyl-2-acetyl-sn-glycerol => 2-Acetyl-1-alkyl-sn-glycero-3-phosphocholine. CDP-choline + 1-Alkyl-2-acetyl-sn-glycerol <=> CMP + 2-Acetyl-1-alkyl-sn-glycero-3-phosphocholine (R04321, EC 2.7.8.2). Catalysed by choline/ethanolamine phosphotransferase: bbc.
- 2-Acetyl-1-alkyl-sn-glycero-3-phosphocholine => 1-Organyl-2-lyso-sn-glycero-3-phosphocholine. 2-Acetyl-1-alkyl-sn-glycero-3-phosphocholine + H2O <=> 1-Organyl-2-lyso-sn-glycero-3-phosphocholine + Acetate (R04452, EC 3.1.1.47). Catalysed by platelet-activating factor acetylhydrolase: 113798791; platelet-activating factor acetylhydrolase IB subunit alpha: Lis-1 (113797198).
- 1-Organyl-2-lyso-sn-glycero-3-phosphocholine => 2-Acetyl-1-alkyl-sn-glycero-3-phosphocholine. Acetyl-CoA + 1-Organyl-2-lyso-sn-glycero-3-phosphocholine <=> CoA + 2-Acetyl-1-alkyl-sn-glycero-3-phosphocholine (R03437, EC 2.3.1.67). Catalysed by lysophosphatidylcholine acyltransferase / lyso-PAF acetyltransferase: 113790553, 113790739.
- 1-Organyl-2-lyso-sn-glycero-3-phosphocholine => 1-Radyl-2-acyl-sn-glycero-3-phosphocholine. Acyl-CoA + 1-Organyl-2-lyso-sn-glycero-3-phosphocholine <=> CoA + 1-Radyl-2-acyl-sn-glycero-3-phosphocholine (R03438, EC 2.3.1.23). Catalysed by lysophosphatidylcholine acyltransferase / lyso-PAF acetyltransferase: 113790553, 113790739.
- 1-Radyl-2-acyl-sn-glycero-3-phosphocholine => 1-Organyl-2-lyso-sn-glycero-3-phosphocholine. 1-Radyl-2-acyl-sn-glycero-3-phosphocholine + H2O <=> 1-Organyl-2-lyso-sn-glycero-3-phosphocholine + Carboxylate (R07387, EC 3.1.1.4). Catalysed by secretory phospholipase A2: GXIVsPLA2, 113793660, 113795925, 113797009.
- 2-Acyl-1-alkyl-sn-glycero-3-phosphate => 1-Alkyl-2-acylglycerol. 2-Acyl-1-alkyl-sn-glycero-3-phosphate + H2O <=> 1-Alkyl-2-acylglycerol + Orthophosphate (R04162, EC 3.1.3.4). Catalysed by phospholipid phosphatase: 113798205, 113798972.
- 1-Alkyl-2-acylglycerol => 1-Alkyl-2-acylglycerophosphoethanolamine. CDP-ethanolamine + 1-Alkyl-2-acylglycerol <=> CMP + 1-Alkyl-2-acylglycerophosphoethanolamine (R06364, EC 2.7.8.1). Catalysed by ethanolaminephosphotransferase: 113795852; choline/ethanolamine phosphotransferase: bbc.
- 1-Alkyl-2-acylglycerol => 1-Radyl-2-acyl-sn-glycero-3-phosphocholine. 1-Alkyl-2-acylglycerol + CDP-choline <=> 1-Radyl-2-acyl-sn-glycero-3-phosphocholine + CMP (R07389, EC 2.7.8.2). Catalysed by choline/ethanolamine phosphotransferase: bbc.
- Galactosyl-1-alkyl-2-acylglycerol => Seminolipid. 3'-Phosphoadenylyl sulfate + Galactosyl-1-alkyl-2-acylglycerol <=> Adenosine 3',5'-bisphosphate + Seminolipid (R10805, EC 2.8.2.11). Catalysed by galactosylceramide sulfotransferase: 113797773.
